Organism: Morganella morganii sub morganii KT, genome GCF_000286435.2 (Gammaproteobacteria); 12 of 21 orthologous groups of one pathway present.

- SUI1, Translation initiation factor 1 (eIF-1/SUI1) (COG0023): MU9_RS11605 (WP_004238130.1, 107 aa)
- TufA, Translation elongation factor EF-Tu, a GTPase (COG0050): MU9_RS01625 (WP_015422337.1, 394 aa)
- Pth, Peptidyl-tRNA hydrolase (COG0193; EC 3.1.1.29): MU9_RS10225 (WP_004239475.1, 196 aa)
- PrfA, Protein chain release factor RF1 (COG0216): MU9_RS10255 (WP_004237324.1, 360 aa)
- Efp, Translation elongation factor P (EF-P)/translation initiation factor 5A (eIF-5A) (COG0231): MU9_RS14045 (WP_004238035.1, 190 aa), MU9_RS17565 (WP_004234989.1, 188 aa)
- Tsf, Translation elongation factor EF-Ts (COG0264): MU9_RS04875 (WP_004237224.1, 283 aa)
- InfC, Translation initiation factor IF-3 (COG0290): MU9_RS18195 (WP_071592720.1, 179 aa)
- FusA, Translation elongation factor EF-G, a GTPase (COG0480): MU9_RS03530 (WP_004236495.1, 708 aa)
- InfB, Translation initiation factor IF-2, a GTPase (COG0532): MU9_RS00855 (WP_004234560.1, 910 aa)
- PrfB, Protein chain release factor PrfB (COG1186): MU9_RS03920 (WP_004238240.1, 202 aa), MU9_RS15325 (WP_096862115.1, 365 aa)
- SelB, Selenocysteine-specific translation elongation factor SelB (COG3276): MU9_RS02675 (WP_004236689.1, 620 aa)
- PrfC, Peptide chain release factor RF-3 (COG4108): MU9_RS04135 (WP_004237057.1, 529 aa)
Not found in this genome: InfA (COG0361), SUI2 (COG1093), GCD2 (COG1184), eRF1 (COG1503), GCD7 (COG1601), TIF6 (COG1976), EFB1 (COG2092), TEF1 (COG5256), GCD11 (COG5257)

Pathway or system: Translation factors.
